A KEGG organism pathway
Organism: Denitrovibrio acetiphilus (Prokaryotes > Bacteria > Deferribacterota > Denitrovibrio)
Derived from the reference map by orthology, which does not show that the pathway is active here.

## Reaction sequence 1 (genes listed for only part of it)
Step 1: Tetrahydrofolate <=> 5,10-Methylenetetrahydrofolate. 5,10-Methylenetetrahydrofolate + Glycine + H2O <=> Tetrahydrofolate + L-Serine (R00945, EC 2.1.2.1). Catalysed by glycine hydroxymethyltransferase: Dacet_2325, Dacet_1917.
Step 2: 5,10-Methylenetetrahydrofolate <=> 5,10-Methenyltetrahydrofolate. 5,10-Methylenetetrahydrofolate + NADP+ <=> 5,10-Methenyltetrahydrofolate + NADPH (R01220, EC 1.5.1.5). Catalysed by methylenetetrahydrofolate dehydrogenase (NADP+) / methenyltetrahydrofolate cyclohydrolase: Dacet_2873.
Step 3: 5,10-Methenyltetrahydrofolate <=> 10-Formyltetrahydrofolate. 5,10-Methenyltetrahydrofolate + H2O <=> 10-Formyltetrahydrofolate + H+ (R01655, EC 3.5.4.9). Catalysed by methylenetetrahydrofolate dehydrogenase (NADP+) / methenyltetrahydrofolate cyclohydrolase: Dacet_2873.
Step 4: 10-Formyltetrahydrofolate <=> Tetrahydrofolate. Reaction R00943. No gene is listed for this step.

## Further reactions
- 5-Methyltetrahydrofolate <=> Tetrahydrofolate. 5-Methyltetrahydrofolate + L-Homocysteine <=> Tetrahydrofolate + L-Methionine (R00946, EC 2.1.1.13). Catalysed by 5-methyltetrahydrofolate--homocysteine methyltransferase: Dacet_0864.
- 5,10-Methylenetetrahydrofolate <=> Dihydrofolate. dUMP + 5,10-Methylenetetrahydrofolate <=> Dihydrofolate + dTMP (R02101, EC 2.1.1.45). Catalysed by thymidylate synthase: Dacet_1395.
- Dihydrofolate <=> Tetrahydrofolate. Tetrahydrofolate + NAD+ <=> Dihydrofolate + NADH + H+ (R00936, EC 1.5.1.3). Catalysed by dihydrofolate reductase: Dacet_1394.
- Dihydrofolate <=> Tetrahydrofolate. Tetrahydrofolate + NADP+ <=> Dihydrofolate + NADPH + H+ (R00939, EC 1.5.1.3). Catalysed by dihydrofolate reductase: Dacet_1394.
- 5,10-Methylenetetrahydrofolate => 5-Methyltetrahydrofolate. 5-Methyltetrahydrofolate + NAD+ <=> 5,10-Methylenetetrahydrofolate + NADH + H+ (R07168, EC 1.5.1.54). Catalysed by methylenetetrahydrofolate reductase (NADH): Dacet_1936.
- Folinic acid => 5,10-Methenyltetrahydrofolate. ATP + Folinic acid + H+ <=> ADP + Orthophosphate + 5,10-Methenyltetrahydrofolate (R02301, EC 6.3.3.2). Catalysed by 5-formyltetrahydrofolate cyclo-ligase: Dacet_1922.
- 5,10-Methenyltetrahydrofolate => Tetrahydrofolate. 5'-Phosphoribosylglycinamide + 5,10-Methenyltetrahydrofolate + H2O <=> 5'-Phosphoribosyl-N-formylglycinamide + Tetrahydrofolate (R04326, EC 2.1.2.2). Catalysed by phosphoribosylglycinamide formyltransferase 1: Dacet_3020, Dacet_2783.
- 10-Formyltetrahydrofolate => Tetrahydrofolate. L-Methionyl-tRNA + 10-Formyltetrahydrofolate <=> Tetrahydrofolate + N-Formylmethionyl-tRNA (R03940, EC 2.1.2.9). Catalysed by methionyl-tRNA formyltransferase: Dacet_2748, Dacet_2496, Dacet_0630.
- 10-Formyltetrahydrofolate <=> Tetrahydrofolate. 10-Formyltetrahydrofolate + 5'-Phosphoribosylglycinamide <=> Tetrahydrofolate + 5'-Phosphoribosyl-N-formylglycinamide (R04325, EC 2.1.2.2). Catalysed by phosphoribosylglycinamide formyltransferase 1: Dacet_3020, Dacet_2783.
- 10-Formyltetrahydrofolate <=> Tetrahydrofolate. 10-Formyltetrahydrofolate + 1-(5'-Phosphoribosyl)-5-amino-4-imidazolecarboxamide <=> Tetrahydrofolate + 1-(5'-Phosphoribosyl)-5-formamido-4-imidazolecarboxamide (R04560, EC 2.1.2.3). Catalysed by phosphoribosylaminoimidazolecarboxamide formyltransferase / IMP cyclohydrolase: Dacet_1772.
- Folate => Tetrahydrofolate. Tetrahydrofolate + 2 NAD+ <=> Folate + 2 NADH + 2 H+ (R00937, EC 1.5.1.3). Catalysed by dihydrofolate reductase: Dacet_1394.
- Folate => Tetrahydrofolate. Tetrahydrofolate + 2 NADP+ <=> Folate + 2 NADPH + 2 H+ (R00940, EC 1.5.1.3). Catalysed by dihydrofolate reductase: Dacet_1394.
- Folate <=> Dihydrofolate. Dihydrofolate + NAD+ <=> Folate + NADH + H+ (R02235, EC 1.5.1.3). Catalysed by dihydrofolate reductase: Dacet_1394.
- Folate <=> Dihydrofolate. Dihydrofolate + NADP+ <=> Folate + NADPH + H+ (R02236, EC 1.5.1.3). Catalysed by dihydrofolate reductase: Dacet_1394.

Name of this pathway: One carbon pool by folate - Denitrovibrio acetiphilus
KEGG pathway dap00670
Class: Metabolism > Metabolism of cofactors and vitamins
